Terpenoid backbone biosynthesis - Acinetobacter corruptisaponis
KEGG pathway acot00900
Organism: Acinetobacter corruptisaponis (Prokaryotes > Bacteria > other Gammaproteobacteria > Acinetobacter)
Genes are placed on KEGG's reference pathway by orthology. The organism may not use every step.
Only part of this genome's gene assignments is listed here.
Class: Metabolism > Metabolism of terpenoids and polyketides

C5 isoprenoid biosynthesis, non-mevalonate pathway (module M00096, partly present)
Step 1: D-Glyceraldehyde 3-phosphate + Pyruvate <=> 1-Deoxy-D-xylulose 5-phosphate. Pyruvate + D-Glyceraldehyde 3-phosphate <=> 1-Deoxy-D-xylulose 5-phosphate + CO2 (R05636, EC 2.2.1.7). Catalysed by 1-deoxy-D-xylulose-5-phosphate synthase: dxs (QLH32_12925).
Step 2: 1-Deoxy-D-xylulose 5-phosphate => 2-C-Methyl-D-erythritol 4-phosphate. 2-C-Methyl-D-erythritol 4-phosphate + NADP+ <=> 1-Deoxy-D-xylulose 5-phosphate + NADPH + H+ (R05688, EC 1.1.1.267). Catalysed by 1-deoxy-D-xylulose-5-phosphate reductoisomerase: ispC (QLH32_01985).
Step 3: 2-C-Methyl-D-erythritol 4-phosphate => 4-(Cytidine 5'-diphospho)-2-C-methyl-D-erythritol. 2-C-Methyl-D-erythritol 4-phosphate + CTP <=> 4-(Cytidine 5'-diphospho)-2-C-methyl-D-erythritol + Diphosphate (R05633, EC 2.7.7.60). Catalysed by 2-C-methyl-D-erythritol 4-phosphate cytidylyltransferase: ispD (QLH32_01340).
Step 4: 4-(Cytidine 5'-diphospho)-2-C-methyl-D-erythritol => 2-Phospho-4-(cytidine 5'-diphospho)-2-C-methyl-D-erythritol. 4-(Cytidine 5'-diphospho)-2-C-methyl-D-erythritol + ATP <=> 2-Phospho-4-(cytidine 5'-diphospho)-2-C-methyl-D-erythritol + ADP (R05634, EC 2.7.1.148). Catalysed by 4-diphosphocytidyl-2-C-methyl-D-erythritol kinase: ispE (QLH32_15245).
Step 5: 2-Phospho-4-(cytidine 5'-diphospho)-2-C-methyl-D-erythritol => 2-C-Methyl-D-erythritol 2,4-cyclodiphosphate. 2-Phospho-4-(cytidine 5'-diphospho)-2-C-methyl-D-erythritol <=> 2-C-Methyl-D-erythritol 2,4-cyclodiphosphate + CMP (R05637, EC 4.6.1.12). Catalysed by 2-C-methyl-D-erythritol 2,4-cyclodiphosphate synthase: ispF (QLH32_02050).
Step 6: 2-C-Methyl-D-erythritol 2,4-cyclodiphosphate => 1-Hydroxy-2-methyl-2-butenyl 4-diphosphate. 2-C-Methyl-D-erythritol 2,4-cyclodiphosphate + 2 Reduced ferredoxin <=> 1-Hydroxy-2-methyl-2-butenyl 4-diphosphate + H2O + 2 Oxidized ferredoxin (R08689, EC 1.17.7.1). Catalysed by (E)-4-hydroxy-3-methylbut-2-enyl-diphosphate synthase: ispG (QLH32_08015). Alternatively: 1-Hydroxy-2-methyl-2-butenyl 4-diphosphate + H2O + Oxidized flavodoxin <=> 2-C-Methyl-D-erythritol 2,4-cyclodiphosphate + Reduced flavodoxin (R10859, EC 1.17.7.3). Catalysed by (E)-4-hydroxy-3-methylbut-2-enyl-diphosphate synthase: ispG.
Step 7: 1-Hydroxy-2-methyl-2-butenyl 4-diphosphate => Isopentenyl diphosphate. 1-Hydroxy-2-methyl-2-butenyl 4-diphosphate + 2 Reduced ferredoxin + 2 H+ <=> Isopentenyl diphosphate + 2 Oxidized ferredoxin + H2O (R05884, EC 1.17.7.4). Catalysed by 4-hydroxy-3-methylbut-2-en-1-yl diphosphate reductase: ispH (QLH32_12585).
Step 8: Isopentenyl diphosphate <=> Dimethylallyl diphosphate. Reaction R01123.

Further reactions
1-Hydroxy-2-methyl-2-butenyl 4-diphosphate => Dimethylallyl diphosphate. Dimethylallyl diphosphate + 2 Oxidized ferredoxin + H2O <=> 1-Hydroxy-2-methyl-2-butenyl 4-diphosphate + 2 Reduced ferredoxin + 2 H+ (R08210, EC 1.17.7.4). Catalysed by 4-hydroxy-3-methylbut-2-en-1-yl diphosphate reductase: ispH.
trans,trans-Farnesyl diphosphate => di-trans,poly-cis-Undecaprenyl diphosphate. trans,trans-Farnesyl diphosphate + 8 Isopentenyl diphosphate <=> di-trans,poly-cis-Undecaprenyl diphosphate + 8 Diphosphate (R06447, EC 2.5.1.31). Catalysed by undecaprenyl diphosphate synthase: uppS (QLH32_01995).
